Valine, leucine and isoleucine degradation in Sulfitobacter brevis DSM 11443
Subsystem of EMBL GEMs Sulfitobacter brevis DSM 11443, a genome-scale metabolic model of Sulfitobacter brevis DSM 11443. It holds 4 reactions and 3 genes.
The model file names no subsystems; reactions are grouped by the subsystem or pathway that their identifiers have in BiGG, VMH, KEGG or MetaCyc, so a group may be only a fragment of its pathway.

1. 2 Methylprop 2 enoyl CoA  2 Methylbut 2 enoyl CoA, EC 4.2.1.17
   H2O + Trans-2-Methylbut-2-enoyl-CoA <-> (S)-3-Hydroxy-2-methylbutyryl-CoA  (cytosol)
   Genes: WP_093923030.1 or WP_093925070.1

2. 3 hydroxyacyl CoA dehydrogenase  2 Methylacetoacetyl CoA, EC 1.1.1.35
   NAD+ + (S)-3-Hydroxy-2-methylbutyryl-CoA <-> H+ + NADH + 2-Methyl-3-acetoacetyl-CoA  (cytosol)

3. 2-Methylacetyl-CoA thiolase, EC 2.3.1.9
   CoA + 2-Methyl-3-acetoacetyl-CoA -> Acetyl-CoA + Propanoyl-CoA  (cytosol)
   Genes: WP_093922019.1

4. 2-oxoisovalerate dehydrogenase (acylating; 3-methyl-2-oxopentanoate), EC 1.2.1.25
   (S)-3-Methyl-2-oxopentanoate + CoA + NAD+ -> CO2 + NADH + 2-Methylbutanoyl-CoA  (cytosol)